Target: A6KEZ7
Organism: Rattus norvegicus (translated from human by orthology)
Identifier: A6KEZ7

Regulation collected from pathway and interaction resources:
A0A0G2JSI8 regulates transcription of A6KEZ7 [HTRIdb; PMID 20610535]